# RNA processing > RNA export > TREX-2 ribonucleoparticle (RNP) trafficking complex

Organism: Marchantia polymorpha
Source: MapMan bin assignment (MapMan store resource 538)

RNA processing > RNA export > TREX-2 ribonucleoparticle (RNP) trafficking complex > scaffold component GANP/SAC3 (3):
mapoly0013s0152 mapoly0096s0011 mapoly0144s0009

RNA processing > RNA export > TREX-2 ribonucleoparticle (RNP) trafficking complex > component PCID2/Thp1 (1):
mapoly0005s0151

RNA processing > RNA export > TREX-2 ribonucleoparticle (RNP) trafficking complex > centrin component CEN1/2 (1):
- mapoly0103s0016

RNA processing > RNA export > TREX-2 ribonucleoparticle (RNP) trafficking complex > regulatory component DSS1/Sem1 (1):
mapoly0025s0126

Identifier: 16.3.3
Parent bin: RNA processing > RNA export
Child terms with annotated genes: RNA processing > RNA export > TREX-2 ribonucleoparticle (RNP) trafficking complex > scaffold component GANP/SAC3 (3); RNA processing > RNA export > TREX-2 ribonucleoparticle (RNP) trafficking complex > component PCID2/Thp1 (1); RNA processing > RNA export > TREX-2 ribonucleoparticle (RNP) trafficking complex > centrin component CEN1/2 (1); RNA processing > RNA export > TREX-2 ribonucleoparticle (RNP) trafficking complex > regulatory component DSS1/Sem1 (1)
